One subsystem of EMBL GEMs Marinococcus halotolerans DSM 16375, a genome-scale metabolic model of Marinococcus halotolerans DSM 16375: 18 reactions and 21 genes.
The model file names no subsystems; reactions are grouped by the subsystem or pathway that their identifiers have in BiGG, VMH, KEGG or MetaCyc, so a group may be only a fragment of its pathway.

1. 3-deoxy-D-arabino-heptulosonate 7-phosphate synthetase, EC 2.5.1.54
   D-Erythrose 4-phosphate + H2O + Phosphoenolpyruvate -> 2-Dehydro-3-deoxy-D-arabino-heptonate 7-phosphate + Phosphate  (cytosol)
   Genes: WP_022795222.1

2. 3-dehydroquinate synthase, EC 4.2.3.4
   2-Dehydro-3-deoxy-D-arabino-heptonate 7-phosphate -> 3-Dehydroquinate + Phosphate  (cytosol)
   Genes: WP_022792266.1

3. 3-dehydroquinate dehydratase, irreversible, EC 4.2.1.10
   3-Dehydroquinate -> 3-Dehydroshikimate + H2O  (cytosol)
   Genes: WP_022794392.1

4. Shikimate dehydrogenase, EC 1.1.1.282
   3-Dehydroshikimate + H+ + NADPH <-> NADP+ + Shikimate  (cytosol)
   Genes: WP_084687321.1

5. Shikimate kinase, EC 2.7.1.71
   ATP + Shikimate -> ADP + H+ + Shikimate 5-phosphate  (cytosol)
   Genes: WP_022794394.1

6. 3-phosphoshikimate 1-carboxyvinyltransferase, EC 2.5.1.19
   Phosphoenolpyruvate + Shikimate 5-phosphate <-> 5-O-(1-Carboxyvinyl)-3-phosphoshikimate + Phosphate  (cytosol)
   Genes: WP_022794176.1

7. Chorismate synthase, EC 4.2.3.5
   5-O-(1-Carboxyvinyl)-3-phosphoshikimate -> Chorismate + Phosphate  (cytosol)
   Genes: WP_022792267.1

8. Anthranilate synthase, EC 4.1.3.27
   Chorismate + L-Glutamine -> Anthranilate + L-Glutamate + H+ + Pyruvate  (cytosol)
   Genes: WP_022792849.1 and WP_084687231.1

9. Anthranilate phosphoribosyltransferase, EC 2.4.2.18
   Anthranilate + 5-Phospho-alpha-D-ribose 1-diphosphate -> Diphosphate + N-(5-Phospho-D-ribosyl)anthranilate  (cytosol)
   Genes: WP_022792263.1

10. Phosphoribosylanthranilate isomerase (irreversible), EC 5.3.1.24
   N-(5-Phospho-D-ribosyl)anthranilate -> 1-(2-Carboxyphenylamino)-1-deoxy-D-ribulose 5-phosphate  (cytosol)
   Genes: WP_022792261.1

11. Indole-3-glycerol-phosphate synthase, EC 4.1.1.48
   1-(2-Carboxyphenylamino)-1-deoxy-D-ribulose 5-phosphate + H+ -> C'-(3-Indolyl)-glycerol 3-phosphate + CO2 + H2O  (cytosol)
   Genes: WP_022792262.1

12. Tryptophan synthase (indoleglycerol phosphate), EC 4.2.1.20
   C'-(3-Indolyl)-glycerol 3-phosphate + L-Serine -> Glyceraldehyde 3-phosphate + H2O + L-Tryptophan  (cytosol)
   Genes: WP_022792259.1 and WP_022792260.1

13. Phenylalanine transaminase, EC 2.6.1.9
   2-Oxoglutarate + L-Phenylalanine <-> L-Glutamate + Phenylpyruvate  (cytosol)
   Genes: WP_022793871.1 or WP_027847116.1

14. Tyrosine transaminase, EC 2.6.1.1, 2.6.1.5, 2.6.1.57
   2-Oxoglutarate + L-Tyrosine <-> 3-(4-Hydroxyphenyl)pyruvate + L-Glutamate  (cytosol)
   Genes: WP_022793871.1 or WP_027847116.1

15. Chorismate mutase, EC 5.4.99.5
   Chorismate -> Prephenate  (cytosol)
   Genes: WP_022792265.1 or WP_022793788.1 or WP_022795222.1

16. Prephenate dehydrogenase, EC 1.3.1.12
   NAD+ + Prephenate -> 3-(4-Hydroxyphenyl)pyruvate + CO2 + NADH  (cytosol)
   Genes: WP_022792257.1

17. Prephenate dehydratase, EC 4.2.1.91
   H+ + Prephenate -> CO2 + H2O + Phenylpyruvate  (cytosol)
   Genes: WP_022793789.1

18. Indole 3 pyruvate decarboxylase, EC 4.1.1.74
   H+ + Indolepyruvate <-> CO2 + Indole 3 acetaldehyde  (cytosol)
   Genes: WP_022794199.1

Subsystem: Tyrosine, Tryptophan, and Phenylalanine Metabolism